EMBL GEMs Lactobacillus alimentarius DSM 20249: Pyruvate metabolism
Organism: Lactobacillus alimentarius DSM 20249
8 reactions and 9 genes.
The model file names no subsystems; reactions are grouped by the subsystem or pathway that their identifiers have in BiGG, VMH, KEGG or MetaCyc, so a group may be only a fragment of its pathway.

reaction | equation | compartment | EC | gene rule | PMID
ACKr: Acetate kinase | Acetate + ATP <=> Acetyl phosphate + ADP | cytosol | 2.7.2.15 | WP_057737480.1 or WP_057737928.1 or WP_057739230.1 | -
PTAr: Phosphotransacetylase | Acetyl-CoA + Phosphate <=> Acetyl phosphate + CoA | cytosol | 2.3.1.8 | WP_057740421.1 | -
ALCD2x: Alcohol dehydrogenase (ethanol) | Ethanol + NAD+ <=> Acetaldehyde + H+ + NADH | cytosol | 1.1.1.71 | WP_057737117.1 | -
ACALD: Acetaldehyde dehydrogenase (acetylating) | Acetaldehyde + CoA + NAD+ <=> Acetyl-CoA + H+ + NADH | cytosol | 1.2.1.10 | WP_057737923.1 | -
SUCOAACTr: Succinyl-CoA:acetate CoA transferase | Acetate + Succinyl-CoA <=> Acetyl-CoA + Succinate | cytosol | 2.8.3.18 | - | -
ALR3: Aldose reductase (acetol) | Acetol + H+ + NADPH => (S)-Propane-1,2-diol + NADP+ | cytosol | - | - | -
LDH_D: D-lactate dehydrogenase | D-Lactate + NAD+ <=> H+ + NADH + Pyruvate | cytosol | 1.1.1.28 | WP_057737154.1 or WP_057739317.1 | -
POX2: Pyruvate Oxidase (2) | H+ + H2O + 1.5 O2 + Phosphate + Pyruvate => Acetyl phosphate + CO2 + 2 Hydrogen peroxide | cytosol | - | WP_057737637.1 | -

Genes: WP_057737923.1, WP_057737480.1, WP_057737928.1, WP_057739230.1, WP_057737117.1, WP_057737154.1, WP_057739317.1, WP_057737637.1, WP_057740421.1